Ccny
Organism: Mus musculus (translated from human by orthology)
Evidence: text mining, prediction, high-throughput screens or automatic expansion of pathway diagrams; not curated as such by hand
Identifier: Q8BGU5
Protein name: Cyclin-Y

Text-mined or predicted regulation:
- Prkg1 (cGMP-dependent protein kinase 1) acts on Ccny [NetworKIN; PMID 17570479]
- Rps6ka1 acts on Ccny [NetworKIN; PMID 17570479]
- Sgk1 (Serine/threonine-protein kinase Sgk1) acts on Ccny [NetworKIN; PMID 17570479]
- Myc (Myc proto-oncogene protein) induces transcription of Ccny [ExTRI, ReMap, DoRothEA confidence D; PMID 18060517]
- Transcription factors without a cited paper, each regulates transcription of Ccny: Adnp, Arid3a, Arnt, Atf1, Atf7, Batf, Bmal1, Clock, Creb3, Elf3, Epas1, Fosl1, Foxa2, Foxo1, Gata1, Gm28047, Hif1a, Hmbox1, Hnf4g, Ikzf1, Jun, Junb, Jund, Mafb, Mafg, Max, Myod1, Nfic, Nr2f2, Nr3c1, Nr4a1, Pbx2, Pgr, Pknox1, Runx2, Runx3, Satb1, Setdb1, Six2, Sox6, Spi1, Tal1, Tcf12, Tead4, Terf1, Terf2, Zeb2, Zfp644, Znf143, Znf24 [ReMap, DoRothEA confidence D]; Ascl1 [HOCOMOCO, ReMap, DoRothEA confidence C]; Cebpa, Ctcf, E2f4, Egr1, Esr1, Ets1, Foxa1, Foxp1, Gata3, Sox2, Stat1, Tfap2c [PAZAR, DoRothEA confidence D]; Fos, Gata2, Hnf4a, Znf263 [PAZAR, ReMap, DoRothEA confidence B]; Meis2 [JASPAR, ReMap, DoRothEA confidence C]
- Phosphorylation at Ser12 by Cdk16 [RLIMS-P; PMID 26205494]
- Phosphorylation at Ser324 by Prkg1 [KEA; PMID 17570479]
- Phosphorylation at Ser326 by Rps6ka1 [KEA; PMID 17570479]; Sgk1 [KEA; PMID 17570479]